A KEGG organism pathway
Organism: Ruminococcus champanellensis (Prokaryotes > Bacteria > Clostridia > Ruminococcus)
Genes are placed on KEGG's reference pathway by orthology. The organism may not use every step.
Only part of this genome's gene assignments is listed here.

Genes
RUM_16690: 6-phosphofructokinase 1 [K00850; EC 2.7.1.11]
RUM_02590: Polyphosphate kinase [K00937; EC 2.7.4.1]
RUM_16740: polyribonucleotide nucleotidyltransferase [K00962; EC 2.7.7.8]
RUM_15250: enolase 1/2/3 [K01689; EC 4.2.1.11]
RUM_08870: host factor-I protein [K03666]
RUM_03470: molecular chaperone DnaK [K04043]
RUM_04940: chaperonin GroEL [K04077; EC 5.6.1.7]
RUM_18220: ATP-dependent RNA helicase DeaD [K05592; EC 5.6.2.7]
RUM_03890: ribonuclease R [K12573; EC 3.1.13.1]
RUM_07740: ribonuclease J [K12574; EC 3.1.-.-]

Name of this pathway: RNA degradation - Ruminococcus champanellensis
KEGG pathway rch03018
Class: Genetic Information Processing > Folding, sorting and degradation
